External stimuli response > temperature > heat response > organellar chaperone (Clp-p/Clp-m)
Chenopodium quinoa, MapMan bin assignment (MapMan store resource 546)

Identifier: 26.4.2.4
Parent bin: External stimuli response > temperature > heat response

Genes assigned to this bin (4):
- aur62012466-ra
- aur62018159-ra
- aur62042570-ra
- aur62031592-ra
